Pyridoxine 5'-phosphate biosynthesis in Zoogloea oleivorans

Class: Cofactor biosynthesis. Proteins placed by automatic annotation (unreviewed entries).

Sub-pathway: pyridoxine 5'-phosphate from D-erythrose 4-phosphate
Step 3 of 5: phosphoserine transaminase (EC 2.6.1.52). Genes: serC (ETQ85_21675, A0A6C2CH97)
  4-(phosphooxy)-L-threonine + 2-oxoglutarate = (R)-3-hydroxy-2-oxo-4-phosphooxybutanoate + L-glutamate [RHEA:16573]
  O-phospho-L-serine + 2-oxoglutarate = 3-phosphooxypyruvate + L-glutamate [RHEA:14329]
Step 4 of 5: 4-hydroxythreonine-4-phosphate dehydrogenase (EC 1.1.1.262). Genes: pdxA (ETQ85_13430, A0A6C2CPT3)
  4-(phosphooxy)-L-threonine + NAD(+) = 3-amino-2-oxopropyl phosphate + CO2 + NADH [RHEA:32275]
Step 5 of 5: pyridoxine 5'-phosphate synthase (EC 2.6.99.2). Genes: pdxJ (ETQ85_00355, A0A6C2D8P4)
  3-amino-2-oxopropyl phosphate + 1-deoxy-D-xylulose 5-phosphate = pyridoxine 5'-phosphate + phosphate + 2 H2O + H(+) [RHEA:15265]
